753.27 (emmamglass/PATHGENN): Glycine, serine and threonine metabolism
Organism: Pasteurella canis
19 reactions and 22 genes.
The model file names no subsystems; reactions are grouped by the subsystem or pathway that their identifiers have in BiGG, VMH, KEGG or MetaCyc, so a group may be only a fragment of its pathway.
Gene identifiers with a prefix, such as msd:MYSTI_06963, appear to be sequence matches in KEGG and can belong to other species.

1. S-Aminomethyldihydrolipoylprotein:(6S)-Tetrahydrofolate Aminomethyltransferase (Ammonia-Forming) (rxn06600_c), EC 2.1.2.10
   Tetrahydrofolate + S-Aminomethyldihydrolipoylprotein <-> NH3 + 5-10-Methylenetetrahydrofolate + Dihydrolipolprotein  (cytosol)
   Genes: msd:MYSTI_06963

2. 5,10-Methylenetetrahydrofolate:glycine hydroxymethyltransferase (rxn38130_c), EC 2.1.2.1
   L-Serine + Tetrahydrofolate <-> H2O + Glycine + 5-10-Methylenetetrahydrofolate  (cytosol)
   Genes: fnc:HMPREF0946_01282 or pmu:PM0225

3. dihydrolipoylprotein:NAD+ oxidoreductase (rxn30386_c), EC 1.8.1.4
   NAD + Dihydrolipolprotein <-> Lipoylprotein + NADH + H+  (cytosol)
   Genes: pdag:4362423_00573

4. L-O-Phosphoserine phosphohydrolase (rxn30983_c), EC 3.1.3.3
   phosphoserine + H2O -> Phosphate + L-Serine  (cytosol)
   Genes: pdag:4362423_01436

5. L-Serine Ammonia-Lyase (rxn32961_c), EC 4.2.1.13, 4.3.1.17, 4.3.1.19
   L-Serine -> NH3 + Pyruvate  (cytosol)
   Genes: pul:NT08PM_1358 or pdag:4362423_01668

6. Tryptophan Synthase (rxn33994_c), EC 4.2.1.20
   L-Serine + Indoleglycerol phosphate <-> H2O + L-Tryptophan + Glyceraldehyde3-phosphate  (cytosol)
   Genes: pmv:PMCN06_0608 or pdag:4362423_00811

7. Cdp-Diacylglycerol:L-Serine 3-Phosphatidyltransferase (rxn06044_c), EC 2.7.8.8
   L-Serine + CDP-diacylglycerol <-> CMP + H+ + ps_BS  (cytosol)
   Genes: pmv:PMCN06_1515

8. D-Glycerate Dehydrogenase (rxn27943_c), EC 1.1.1.26, 1.1.1.29, 1.1.1.81
   Glycerate + NAD <-> Hydroxypyruvate + NADH + H+  (cytosol)
   Genes: pdag:4362423_00913

9. Creatine amidinohydrolase (rxn01142_c), EC 3.5.3.3
   Creatine + H2O -> Urea + Sarcosine  (cytosol)
   Genes: krs:EQG70_01845

10. Aspartate Kinase (rxn27724_c), EC 2.7.2.4
   ATP + L-Aspartate <-> ADP + 4-Phospho-L-aspartate  (cytosol)
   Genes: pmu:PM0937 or pmu:PM0113

11. Aspartate-Semialdehyde Dehydrogenase (rxn33374_c), EC 1.2.1.11
   4-Phospho-L-aspartate + NADPH + H+ <-> NADP + Phosphate + L-Aspartate4-semialdehyde  (cytosol)
   Genes: pmu:PM1632 or vpk:M636_10960 or kci:CKCE_0405

12. Homoserine Dehydrogenase (rxn27933_c), EC 1.1.1.3
   L-Homoserine + NAD <-> NADH + H+ + L-Aspartate4-semialdehyde  (cytosol)
   Genes: pmu:PM0113

13. Homoserine Dehydrogenase (rxn27932_c), EC 1.1.1.3
   NADP + L-Homoserine <-> NADPH + H+ + L-Aspartate4-semialdehyde  (cytosol)
   Genes: pmu:PM0113

14. Phosphoglycerate Dehydrogenase (rxn31801_c), EC 1.1.1.95
   NAD + 3-Phosphoglycerate <-> 3-Phosphonooxypyruvate + NADH + H+  (cytosol)
   Genes: pdag:4362423_01463

15. 3Php Transaminase (rxn20630_c), EC 2.6.1.52
   2-Oxoglutarate + phosphoserine <-> L-Glutamate + 3-Phosphonooxypyruvate  (cytosol)
   Genes: pdag:4362423_01127

16. R09800 (rxn16641_c), EC 3.5.4.44
   Ectoine + H2O <-> (2S)-2-acetamido-4-aminobutanoate  (cytosol)
   Genes: htq:FRZ44_35360

17. ATP:L-homoserine O-phosphotransferase (rxn38153_c), EC 2.7.1.39
   ATP + L-Homoserine -> ADP + H+ + O-Phospho-L-homoserine  (cytosol)
   Genes: pul:NT08PM_1222

18. O-Phospho-L-homoserine phospho-lyase (adding water) (rxn31088_c), EC 4.2.3.1, 4.2.99.2
   O-Phospho-L-homoserine + H2O -> Phosphate + L-Threonine  (cytosol)
   Genes: pdag:4362423_00422

19. L-serine dehydratase (rxn30143_c), EC 4.3.1.19
   L-Threonine -> NH3 + 2-Oxobutyrate  (cytosol)
   Genes: pdag:4362423_01668

Genes: msd:MYSTI_06963, pmu:PM1632, vpk:M636_10960, kci:CKCE_0405, fnc:HMPREF0946_01282, pmu:PM0225, pdag:4362423_01436, pdag:4362423_00913, krs:EQG70_01845, pul:NT08PM_1358, pdag:4362423_01668, pdag:4362423_00573, pmu:PM0937, pmu:PM0113, pmv:PMCN06_0608, pdag:4362423_00811, pdag:4362423_01463, pdag:4362423_00422, pdag:4362423_01127, htq:FRZ44_35360, pul:NT08PM_1222, pmv:PMCN06_1515